Myo-inositol degradation into D-glucuronate in Vigna radiata var. radiata

Class: Polyol metabolism. Proteins placed by automatic annotation (unreviewed entries).

Sub-pathway: D-glucuronate from myo-inositol
Step 1 of 1: inositol oxygenase (EC 1.13.99.1). Genes: LOC106767260 (A0A1S3UNF5), LOC106773568 (A0A1S3VBV8)
  myo-inositol + O2 = D-glucuronate + H2O + H(+) [RHEA:23696]
